Protein export - Stigmatella aurantiaca
KEGG pathway sur03060
Organism: Stigmatella aurantiaca (Prokaryotes > Bacteria > Myxococcota > Stigmatella)
The steps and any description are KEGG's general ones. This genome's genes are matched to them by orthology.
Class: Genetic Information Processing > Folding, sorting and degradation

The protein export is the active transport of proteins from the cytoplasm to the exterior of the cell, or to the periplasmic compartment in Gram-negative bacteria. The sec dependent pathway is the general protein export system that transports newly synthesized proteins into or across the cell membrane. The translocation channel is formed from a conserved trimeric membrane protein complex, called the Sec61/SecY complex. The twin-arginine translocation (Tat) pathway is another protein transport system that transports folded proteins in bacteria, archaea, and chloroplasts. Many Tat systems comprise three functionally different membrane proteins, TatA, TatB, and TatC, but TatA and TatE seem to have overlapping functions, with TatA having by far the more important role.

## Genes
* secY (STAUR_3757): Preprotein translocase, SecY subunit [K03076]
* STAUR_5019: conserved uncharacterized protein [K03073]
* secG (STAUR_5233): Preprotein translocase, SecG [K03075]
* secD (STAUR_5540): Protein-export membrane protein SecD [K03072]
* secF (STAUR_5539): Protein-export membrane protein SecF [K03074]
* yajC (STAUR_5541): Preprotein translocase, YajC subunit [K03210]
* STAUR_8404: Inner membrane protein, 60 kDa [K03217]
* secA (STAUR_6050): Protein translocase subunit SecA [K03070; EC 7.4.2.8]
* ffh (STAUR_5641): Signal recognition particle protein [K03106; EC 3.6.5.4]
* ftsY (STAUR_6390): Cell division transporter substrate-binding protein FtsY [K03110]
* STAUR_4505: Arsenical pump-driving ATPase [K01551; EC 7.3.2.7, 7.3.-.-]
* STAUR_4833: Arsenical pump-driving ATPase [K01551; EC 7.3.2.7, 7.3.-.-]
* tatA (STAUR_5151): Twin-arginine translocation protein, TatA/E family [K03116]
* STAUR_6482: sec-independent translocation protein mttA/Hcf106 [K03116]
* tatB (STAUR_6564): twin-arginine translocation protein TatB [K03117]
* tatC (STAUR_6563): Sec-independent protein translocase TatC [K03118]
* lepB (STAUR_4030): Signal peptidase I [K03100; EC 3.4.21.89]
* STAUR_8114: Signal peptidase II [K03101; EC 3.4.23.36]
* lspA (STAUR_8115): Lipoprotein signal peptidase [K03101; EC 3.4.23.36]
